16S rRNA modification in Yersinia enterocolitica sub enterocolitica 8081

Genome GCF_000009345.1 (Gammaproteobacteria); 12 of 16 orthologous groups present.

- RsmA, 16S rRNA A1518 and A1519 N6-dimethyltransferase RsmA/KsgA/DIM1 (COG0030; EC 2.1.1.182): YE_RS03210 (WP_011815545.1, 272 aa)
  adenosine(1518)/adenosine(1519) in 16S rRNA + 4 S-adenosyl-L-methionine = N(6)-dimethyladenosine(1518)/N(6)-dimethyladenosine(1519) in 16S rRNA + 4 S-adenosyl-L-homocysteine + 4 H(+)
- RsmB, 16S rRNA C967 or C1407 C5-methylase, RsmB/RsmF family (COG0144; EC 2.1.1.176): YE_RS19515 (WP_011817317.1, 429 aa)
  cytidine(967) in 16S rRNA + S-adenosyl-L-methionine = 5-methylcytidine(967) in 16S rRNA + S-adenosyl-L-homocysteine + H(+)
- RsmC, 16S rRNA G1207 or 23S rRNA G1835 methylase RsmC/RlmG (COG2813; EC 2.1.1.172;EC 2.1.1.174): YE_RS02880 (WP_011815514.1, 347 aa), YE_RS18560 (WP_011817237.1, 396 aa)
  guanosine(1207) in 16S rRNA + S-adenosyl-L-methionine = N(2)-methylguanosine(1207) in 16S rRNA + S-adenosyl-L-homocysteine + H(+); guanosine(1835) in 23S rRNA + S-adenosyl-L-methionine = N(2)-methylguanosine(1835) in 23S rRNA + S-adenosyl-L-homocysteine + H(+)
- RsmD, 16S rRNA G966 N2-methylase RsmD (COG0742; EC 2.1.1.171): YE_RS01150 (WP_005176368.1, 227 aa)
  guanosine(966) in 16S rRNA + S-adenosyl-L-methionine = N(2)-methylguanosine(966) in 16S rRNA + S-adenosyl-L-homocysteine + H(+)
- RsmE, 16S rRNA U1498 N3-methylase RsmE (COG1385; EC 2.1.1.193): YE_RS17160 (WP_005173579.1, 243 aa)
  uridine(1498) in 16S rRNA + S-adenosyl-L-methionine = N(3)-methyluridine(1498) in 16S rRNA + S-adenosyl-L-homocysteine + H(+)
- RsmG, 16S rRNA G527 N7-methylase RsmG (COG0357; EC 2.1.1.170): YE_RS21110 (WP_005161183.1, 206 aa)
  guanosine(527) in 16S rRNA + S-adenosyl-L-methionine = N(7)-methylguanosine(527) in 16S rRNA + S-adenosyl-L-homocysteine
- RmsH, 16S rRNA C1402 N4-methylase RsmH (COG0275; EC 2.1.1.199): YE_RS03385 (WP_011815565.1, 320 aa)
  cytidine(1402) in 16S rRNA + S-adenosyl-L-methionine = N(4)-methylcytidine(1402) in 16S rRNA + S-adenosyl-L-homocysteine + H(+)
- RsmI, 16S rRNA C1402 (ribose-2'-O) methylase RsmI (COG0313; EC 2.1.1.198): YE_RS18695 (WP_011817252.1, 299 aa)
  cytidine(1402) in 16S rRNA + S-adenosyl-L-methionine = 2'-O-methylcytidine(1402) in 16S rRNA + S-adenosyl-L-homocysteine + H(+)
- RimM, 16S rRNA maturation factor RimM (COG0806): YE_RS04265 (WP_005166009.1, 182 aa)
- RsuA, 16S rRNA U516 or 23S rRNA U2605 pseudouridylate synthase RsuA (COG1187; EC 5.4.99.19): YE_RS07235 (WP_005171454.1, 235 aa), YE_RS08690 (WP_005170627.1, 208 aa), YE_RS09270 (WP_011816193.1, 290 aa), YE_RS11055 (WP_005169361.1, 349 aa)
  uridine(516) in 16S rRNA = pseudouridine(516) in 16S rRNA
- YbeY, 16S rRNA maturation RNase YbeY (COG0319): YE_RS15005 (WP_005158419.1, 157 aa)
- RlmE, 16S rRNA U1369 methylase RlmE/FtsJ (COG0293): YE_RS02220 (WP_005175402.1, 209 aa)
Not found in this genome: IMP4 (COG2136), Nop10 (COG2260), Tsr3 (COG2042), GAR1 (COG3277)
